Chromatin organisation > post-translational histone modification > histone acetylation > HD1-type histone deacetylase family > class-I histone deacetylase activities > SNL-HDA19 histone deacetylase complex > deacetylase component HDA19
Manihot esculenta, MapMan bin assignment (MapMan store resource 540)

Identifier: 12.3.2.3.1.2.1
Parent bin: Chromatin organisation > post-translational histone modification > histone acetylation > HD1-type histone deacetylase family > class-I histone deacetylase activities > SNL-HDA19 histone deacetylase complex

Genes assigned to this bin (2):
- LOC110611852 (histone deacetylase 19)
- LOC110599692 (histone deacetylase 6)
